Organism: Magnolia biondii
Source: MapMan bin assignment (PLAZA 5.0)

Carboxyltransferase subunit alpha (2):
MBI05_g03437_MAGBIO, MBI17_g35771_MAGBIO

BC-BCCP-BADC subcomplex (4):
MBI07_g00619_MAGBIO, MBI19_g03791_MAGBIO, MBI13_g34301_MAGBIO, MBI15_g28857_MAGBIO

MapMan bin: Lipid metabolism > fatty acid biosynthesis > acetyl-CoA carboxylation > polymeric acetyl-CoA carboxylase complex
Identifier: 5.1.3.2
Parent bin: Lipid metabolism > fatty acid biosynthesis > acetyl-CoA carboxylation
Child terms with annotated genes: Lipid metabolism > fatty acid biosynthesis > acetyl-CoA carboxylation > polymeric acetyl-CoA carboxylase complex > carboxyltransferase subunit alpha (2); Lipid metabolism > fatty acid biosynthesis > acetyl-CoA carboxylation > polymeric acetyl-CoA carboxylase complex > BC-BCCP-BADC subcomplex (4)
